Organism: Elaeis guineensis
Source: MapMan bin assignment (PLAZA 5.0)

Genes assigned to this bin (1):
- p5.00_sc00021_p0050

MapMan bin: RNA processing > pre-mRNA splicing > spliceosome-associated non-snRNP MOS4-associated complex (MAC) > associated components > component SYF2
Identifier: 16.2.5.2.7
Parent bin: RNA processing > pre-mRNA splicing > spliceosome-associated non-snRNP MOS4-associated complex (MAC) > associated components
